Organism: Aquimarina intermedia. Proteins placed by automatic annotation (unreviewed entries).

Sub-pathway: XMP from IMP
Step 1 of 1: IMP dehydrogenase (EC 1.1.1.205). Genes: guaB (BD809_106159, A0A5S5C3B0)
  IMP + NAD(+) + H2O = XMP + NADH + H(+) [RHEA:11708]

Pathway: XMP biosynthesis via de novo pathway (purine metabolism) in Aquimarina intermedia.
